Pathway: Tryptophan metabolism - Persephonella marina
KEGG pathway pmx00380
Organism: Persephonella marina (Prokaryotes > Bacteria > Aquificota > Persephonella)
Derived from the reference map by orthology, which does not show that the pathway is active here.
Class: Metabolism > Amino acid metabolism

Reactions:
* 3-Hydroxyanthranilate => Cinnavalininate. 2 3-Hydroxyanthranilate + 4 Oxygen <=> Cinnavalininate + 2 Superoxide + 2 Hydrogen peroxide + 2 H+ (R02670, EC 1.11.1.21). Catalysed by catalase-peroxidase: katG (PERMA_0962).
* 2-Oxoadipate => Glutaryl-CoA. 2-Oxoadipate + CoA + NAD+ <=> Glutaryl-CoA + CO2 + NADH + H+ (R01933, EC 1.2.1.-). Catalysed by dihydrolipoyl dehydrogenase: lpdA (PERMA_0560).
